Reactions with no subsystem in Lelliottia amnigena (part 4 of 4)
Subsystem of Lelliottia_amnigena_S28_bc28_testmultiplegenomes (TheMEMOLab/SalmonMicrobialGenomeAtlas_SMGA), a genome-scale metabolic model of Lelliottia amnigena. It holds 377 reactions and 307 genes.

293. CDP Diacylglycerol pyrophostatase n C12 0 (R_rxn08199), EC 3.6.1.26
   H2O + CDP-1,2-didodecanoylglycerol -> H+ + CMP + 1,2-didodecanoyl-sn-glycerol 3-phosphate  (cytosol)
   Genes: Lelliottia_amnigena_S28_bc28__testmultiplegenomes.RAST.CDS.2419

294. diacylglycerol kinase n C14 0 (R_rxn08295), EC 2.7.1.107
   ATP + 1,2-Diacyl-sn-glycerol (ditetradecanoyl, n-C14:0) -> ADP + 1,2-ditetradecanoyl-sn-glycerol 3-phosphate  (cytosol)
   Genes: Lelliottia_amnigena_S28_bc28__testmultiplegenomes.RAST.CDS.2013

295. diacylglycerol kinase n C14 1 (R_rxn08296), EC 2.7.1.107
   ATP + 1,2-Diacyl-sn-glycerol (ditetradec-7-enoyl, n-C14:1) -> ADP + 1,2-ditetradec-7-enoyl-sn-glycerol 3-phosphate  (cytosol)
   Genes: Lelliottia_amnigena_S28_bc28__testmultiplegenomes.RAST.CDS.2013

296. CDP diacylglycerol synthetase n C14 1 (R_rxn08308), EC 2.7.7.41
   CTP + 1,2-ditetradec-7-enoyl-sn-glycerol 3-phosphate -> H+ + Diphosphate + CDP-1,2-ditetradec-7-enoylglycerol  (cytosol)
   Genes: Lelliottia_amnigena_S28_bc28__testmultiplegenomes.RAST.CDS.1489

297. CDP Diacylglycerol pyrophostatase n C14 1 (R_rxn08201), EC 3.6.1.26
   H2O + CDP-1,2-ditetradec-7-enoylglycerol -> H+ + CMP + 1,2-ditetradec-7-enoyl-sn-glycerol 3-phosphate  (cytosol)
   Genes: Lelliottia_amnigena_S28_bc28__testmultiplegenomes.RAST.CDS.2419

298. diacylglycerol kinase n C16 0 (R_rxn08297), EC 2.7.1.107
   ATP + 1,2-Diacyl-sn-glycerol (dihexadecanoyl, n-C16:0) -> ADP + 1,2-dihexadecanoyl-sn-glycerol 3-phosphate  (cytosol)
   Genes: Lelliottia_amnigena_S28_bc28__testmultiplegenomes.RAST.CDS.2013

299. CDP diacylglycerol synthetase n C16 0 (R_rxn08309), EC 2.7.7.41
   CTP + 1,2-dihexadecanoyl-sn-glycerol 3-phosphate -> H+ + Diphosphate + CDP-1,2-dihexadecanoylglycerol  (cytosol)
   Genes: Lelliottia_amnigena_S28_bc28__testmultiplegenomes.RAST.CDS.1489

300. CDP Diacylglycerol pyrophostatase n C16 0 (R_rxn08202), EC 3.6.1.26
   H2O + CDP-1,2-dihexadecanoylglycerol -> H+ + CMP + 1,2-dihexadecanoyl-sn-glycerol 3-phosphate  (cytosol)
   Genes: Lelliottia_amnigena_S28_bc28__testmultiplegenomes.RAST.CDS.2419

301. diacylglycerol kinase n C16 1 (R_rxn08298), EC 2.7.1.107
   ATP + 1,2-Diacyl-sn-glycerol (dihexadec-9-enoyl, n-C16:1) -> ADP + 1,2-dihexadec-9-enoyl-sn-glycerol 3-phosphate  (cytosol)
   Genes: Lelliottia_amnigena_S28_bc28__testmultiplegenomes.RAST.CDS.2013

302. CDP diacylglycerol synthetase n C16 1 (R_rxn08310), EC 2.7.7.41
   CTP + 1,2-dihexadec-9-enoyl-sn-glycerol 3-phosphate -> H+ + Diphosphate + CDP-1,2-dihexadec-9-enoylglycerol  (cytosol)
   Genes: Lelliottia_amnigena_S28_bc28__testmultiplegenomes.RAST.CDS.1489

303. CDP Diacylglycerol pyrophostatase n C16 1 (R_rxn08203), EC 3.6.1.26
   H2O + CDP-1,2-dihexadec-9-enoylglycerol -> H+ + CMP + 1,2-dihexadec-9-enoyl-sn-glycerol 3-phosphate  (cytosol)
   Genes: Lelliottia_amnigena_S28_bc28__testmultiplegenomes.RAST.CDS.2419

304. diacylglycerol kinase n C18 0 (R_rxn08299), EC 2.7.1.107
   ATP + 1,2-Diacyl-sn-glycerol (dioctadecanoyl, n-C18:0) -> ADP + 1,2-dioctadecanoyl-sn-glycerol 3-phosphate  (cytosol)
   Genes: Lelliottia_amnigena_S28_bc28__testmultiplegenomes.RAST.CDS.2013

305. CDP diacylglycerol synthetase n C18 0 (R_rxn08311), EC 2.7.7.41
   CTP + 1,2-dioctadecanoyl-sn-glycerol 3-phosphate -> H+ + Diphosphate + CDP-1,2-dioctadecanoylglycerol  (cytosol)
   Genes: Lelliottia_amnigena_S28_bc28__testmultiplegenomes.RAST.CDS.1489

306. CDP Diacylglycerol pyrophostatase n C18 0 (R_rxn08204), EC 3.6.1.26
   H2O + CDP-1,2-dioctadecanoylglycerol -> H+ + CMP + 1,2-dioctadecanoyl-sn-glycerol 3-phosphate  (cytosol)
   Genes: Lelliottia_amnigena_S28_bc28__testmultiplegenomes.RAST.CDS.2419

307. RXN0 382c (R_rxn08380), EC 2.7.1.-
   ATP + 1-deoxy-D-xylulose -> H+ + ADP + 1-deoxy-D-xylulose 5-phosphate  (cytosol)
   Genes: Lelliottia_amnigena_S28_bc28__testmultiplegenomes.RAST.CDS.2116

308. fatty acid CoA thioesterase tetradecenoate (R_rxn08442)
   H2O + Tetradecenoyl-CoA;(2E)-Tetradecenoyl-CoA -> 2 H+ + CoA + Tetradecenoate (n-C14:1)  (cytosol)
   Genes: Lelliottia_amnigena_S28_bc28__testmultiplegenomes.RAST.CDS.1317

309. RXN 13418c (R_rxn08467), EC 1.14.14.5
   O2 + Reduced FMN + Isethionic acid -> H2O + H+ + FMN + Sulfite + Glycolaldehyde  (cytosol)
   Genes: Lelliottia_amnigena_S28_bc28__testmultiplegenomes.RAST.CDS.783 or Lelliottia_amnigena_S28_bc28__testmultiplegenomes.RAST.CDS.782

310. FMNH2 dependent monooxygenase ethanesulfonate (R_rxn08469)
   O2 + Reduced FMN + Ethanesulfonate -> H2O + H+ + FMN + Acetaldehyde + Sulfite  (cytosol)
   Genes: Lelliottia_amnigena_S28_bc28__testmultiplegenomes.RAST.CDS.783 or Lelliottia_amnigena_S28_bc28__testmultiplegenomes.RAST.CDS.782

311. FMNH2 dependent monooxygenase butanesulfonate (R_rxn08470), EC 1.14.14.5
   O2 + Reduced FMN + Butanesulfonate -> H2O + H+ + FMN + Sulfite + Butanal  (cytosol)
   Genes: Lelliottia_amnigena_S28_bc28__testmultiplegenomes.RAST.CDS.783 or Lelliottia_amnigena_S28_bc28__testmultiplegenomes.RAST.CDS.782

312. FMNH2 dependent monooxygenase sulfoacetate (R_rxn08471)
   O2 + Reduced FMN + Sulfoacetate -> H2O + H+ + FMN + Glyoxylate + Sulfite  (cytosol)
   Genes: Lelliottia_amnigena_S28_bc28__testmultiplegenomes.RAST.CDS.782 or Lelliottia_amnigena_S28_bc28__testmultiplegenomes.RAST.CDS.783

313. RXN 13329c (R_rxn23589)
   Ammonium + Glyoxylate -> H2O + imogly  (cytosol)
   Genes: unknown gene

314. enterobactin FeIII binding spontaneous (R_rxn08502)
   Enterochelin + Iron (Fe3+) -> Fe-enterobactin  (extracellular space)
   Genes: unknown gene

315. GDP mannose mannosyl hydrolase (R_rxn08599)
   H2O + GDP-D-mannose <-> GDP + D-Mannose  (cytosol)
   Genes: Lelliottia_amnigena_S28_bc28__testmultiplegenomes.RAST.CDS.3987

316. Gp4G hydrolase (R_rxn08667)
   H2O + gppppg <-> 2 GDP  (cytosol)
   Genes: Lelliottia_amnigena_S28_bc28__testmultiplegenomes.RAST.CDS.1621

317. LPS heptose kinase I LPS core synthesis (R_rxn08708)
   ATP + Heptosyl-heptosyl-kdo2-lipidA -> 4 H+ + ADP + Phospho-heptosyl-heptosyl-kdo2-lipidA  (cytosol)
   Genes: unknown gene

318. heptosyltransferase III LPS core synthesis (R_rxn08712)
   ADP-L-glycero-D-manno-heptose + Phospho-heptosyl-heptosyl-kdo2-lipidA <-> ADP + Heptosyl-phospho-heptosyl-heptosyl-kdo2-lipidA  (cytosol)
   Genes: Lelliottia_amnigena_S28_bc28__testmultiplegenomes.RAST.CDS.2163

319. LPS heptose kinase II LPS core synthesis (R_rxn08709)
   ATP + Heptosyl-phospho-heptosyl-heptosyl-kdo2-lipidA -> H+ + ADP + Phospho-heptosyl-phospho-heptosyl-heptosyl-kdo2-lipidA  (cytosol)
   Genes: unknown gene

320. 3 deoxy D manno octulosonic acid transferase III LPS core biosynthesis (R_rxn08954)
   CMP-3-deoxy-D-manno-octulosonate + Phospho-heptosyl-phospho-heptosyl-heptosyl-kdo2-lipidA -> H+ + CMP + Kdo-phospho-heptosyl-phospho-heptosyl-heptosyl-kdo2-lipidA  (cytosol)
   Genes: unknown gene

321. rhamnosyltransferase I LPS core biosynthesis (R_rxn09225)
   4 H+ + DTDP-L-rhamnose + Kdo-phospho-heptosyl-phospho-heptosyl-heptosyl-kdo2-lipidA -> DTDP + Inner core oligosaccharide lipid A (E coli)  (cytosol)
   Genes: unknown gene

322. glucosyltransferase I LPS core synthesis (R_rxn08618)
   UDPglucose + Inner core oligosaccharide lipid A (E coli) -> 4 H+ + UDP + Glucosyl-inner core oligosaccharide lipid A  (cytosol)
   Genes: unknown gene

323. galactosyltransferase I LPS core synthesis (R_rxn08583)
   UDPglucose + Glucosyl-inner core oligosaccharide lipid A -> UDP + Galactosyl-glucosyl-inner core oligosaccharide lipid A  (cytosol)
   Genes: unknown gene

324. glucosyltransferase II LPS core synthesis (R_rxn08619)
   UDPglucose + Galactosyl-glucosyl-inner core oligosaccharide lipid A -> UDP + Glucosyl-galactosyl-glucosyl-inner core oligosaccharide lipid A  (cytosol)
   Genes: unknown gene

325. glucosyltransferase III LPS core synthesis (R_rxn08620)
   UDPglucose + Glucosyl-galactosyl-glucosyl-inner core oligosaccharide lipid A -> UDP + Glucosyl-glucosyl-galactosyl-glucosyl-inner core oligosaccharide lipid A  (cytosol)
   Genes: unknown gene

326. heptosyltransferase IV LPS core synthesis (R_rxn08713)
   ADP-L-glycero-D-manno-heptose + Glucosyl-glucosyl-galactosyl-glucosyl-inner core oligosaccharide lipid A -> ADP + Core oligosaccharide lipid A  (cytosol)
   Genes: unknown gene

327. lactate oxidation (R_rxn08792), EC 1.1.2.3
   L-Lactate + Ubiquinone-8 -> Pyruvate + Ubiquinol-8  (cytosol)
   Genes: Lelliottia_amnigena_S28_bc28__testmultiplegenomes.RAST.CDS.46 or Lelliottia_amnigena_S28_bc28__testmultiplegenomes.RAST.CDS.2145

328. Lysophospholipase L2 2 acylglycerophosphotidate n C14 1 (R_rxn08819), EC 3.1.1.5
   H2O + 2-tetradec-7-enoyl-sn-glycerol 3-phosphate -> 2 H+ + Glycerol 3-phosphate + Tetradecenoate (n-C14:1)  (cytosol)
   Genes: Lelliottia_amnigena_S28_bc28__testmultiplegenomes.RAST.CDS.2510

329. Lysophospholipase L2 2 acylglycerophosphoethanolamine n C14 1 (R_rxn08840), EC 3.1.1.5
   H2O + 2-Acyl-sn-glycero-3-phosphoethanolamine (n-C14:1) -> H+ + Sn-Glycero-3-phosphoethanolamine + Tetradecenoate (n-C14:1)  (cytosol)
   Genes: Lelliottia_amnigena_S28_bc28__testmultiplegenomes.RAST.CDS.2510

330. Lysophospholipase L2 2 acylglycerophosphoglycerol n C14 1 (R_rxn08847), EC 3.1.1.5
   H2O + 2-Acyl-sn-glycero-3-phosphoglycerol (n-C14:1) -> H+ + Tetradecenoate (n-C14:1) + Glycerophosphoglycerol  (cytosol)
   Genes: Lelliottia_amnigena_S28_bc28__testmultiplegenomes.RAST.CDS.2510

331. murein D D endopeptidase murein4px4px4p periplasm (R_rxn08898)
   H2O + Three disacharide linked murein units (tetrapeptide crosslinked tetrapeptide (A2pm->D-ala) & tetrapeptide corsslinked tetrapeptide (A2pm->D-ala)) (middle of chain) <-> Three disacharide linked murein units (tetrapeptide crosslinked tetrapeptide (A2pm->D-ala), one uncrosslinked tetrapaptide) (middle of chain)  (cytosol)
   Genes: Lelliottia_amnigena_S28_bc28__testmultiplegenomes.RAST.CDS.2906 or Lelliottia_amnigena_S28_bc28__testmultiplegenomes.RAST.CDS.4025 or Lelliottia_amnigena_S28_bc28__testmultiplegenomes.RAST.CDS.896 or Lelliottia_amnigena_S28_bc28__testmultiplegenomes.RAST.CDS.1080

332. RXN0 5074c (R_rxn09012), EC 3.6.1.-, 3.6.1.15
   H2O + XTP -> H+ + Phosphate + XDP  (cytosol)
   Genes: Lelliottia_amnigena_S28_bc28__testmultiplegenomes.RAST.CDS.1665

333. RXN0 5107c (R_rxn09014), EC 3.6.1.-
   H2O + DTTP -> 2 H+ + Diphosphate + DTMP  (cytosol)
   Genes: Lelliottia_amnigena_S28_bc28__testmultiplegenomes.RAST.CDS.3324

334. polyphosphate kinase (R_rxn09176), EC 2.7.4.1
   ATP + Phosphate <-> ADP + Diphosphate  (cytosol)
   Genes: Lelliottia_amnigena_S28_bc28__testmultiplegenomes.RAST.CDS.3633

335. Sulfate adenyltransferase (R_rxn09240)
   ATP + H2O + GTP + Sulfate -> H+ + Phosphate + Diphosphate + GDP + Adenosine 5'-phosphosulfate  (cytosol)
   Genes: Lelliottia_amnigena_S28_bc28__testmultiplegenomes.RAST.CDS.3336 and Lelliottia_amnigena_S28_bc28__testmultiplegenomes.RAST.CDS.3337

336. Spermidine acetyltransferase N8 (R_rxn09265), EC 2.3.1.57
   Acetyl-CoA + Spermidine -> H+ + CoA + N8-Acetylspermidine  (cytosol)
   Genes: Lelliottia_amnigena_S28_bc28__testmultiplegenomes.RAST.CDS.151

337. 6 phospho beta glucosidase (R_rxn09992)
   H2O + salc6p -> D-Glucose 6-phosphate + 2 Hydroxymethyl phenol  (cytosol)
   Genes: Lelliottia_amnigena_S28_bc28__testmultiplegenomes.RAST.CDS.3636 or Lelliottia_amnigena_S28_bc28__testmultiplegenomes.RAST.CDS.3372 or Lelliottia_amnigena_S28_bc28__testmultiplegenomes.RAST.CDS.2518 or Lelliottia_amnigena_S28_bc28__testmultiplegenomes.RAST.CDS.3885 or Lelliottia_amnigena_S28_bc28__testmultiplegenomes.RAST.CDS.3221 or Lelliottia_amnigena_S28_bc28__testmultiplegenomes.RAST.CDS.2251 or Lelliottia_amnigena_S28_bc28__testmultiplegenomes.RAST.CDS.919

338. NAD kinase dTTP (R_rxn10060), EC 2.7.1.23
   NAD+ + DTTP -> H+ + NADP+ + DTDP  (cytosol)
   Genes: Lelliottia_amnigena_S28_bc28__testmultiplegenomes.RAST.CDS.3525

339. succinate dehyrdogenase (R_rxn10126)
   FADH2 + Ubiquinone-8 -> H+ + FAD + Ubiquinol-8  (cytosol)
   Genes: Lelliottia_amnigena_S28_bc28__testmultiplegenomes.RAST.CDS.1016 or (Lelliottia_amnigena_S28_bc28__testmultiplegenomes.RAST.CDS.1014 or Lelliottia_amnigena_S28_bc28__testmultiplegenomes.RAST.CDS.1015)

340. isoheptadecanoyl Diacylglycerol kinase (R_rxn10253), EC 2.7.1.107
   ATP + 12dihdglyc <-> ADP + pai17  (cytosol)
   Genes: Lelliottia_amnigena_S28_bc28__testmultiplegenomes.RAST.CDS.2013

341. isoheptadecanoyl phosphatidate cytidylyltransferase (R_rxn10220), EC 2.7.7.41
   CTP + pai17 -> H+ + Diphosphate + cdpdihpdecg  (cytosol)
   Genes: Lelliottia_amnigena_S28_bc28__testmultiplegenomes.RAST.CDS.1489

342. anteisoheptadecanoyl Diacylglycerol kinase (R_rxn10254), EC 2.7.1.107
   ATP + 12daihdglyc <-> ADP + paai17  (cytosol)
   Genes: Lelliottia_amnigena_S28_bc28__testmultiplegenomes.RAST.CDS.2013

343. anteisoheptadecanoyl phosphatidate cytidylyltransferase (R_rxn10221), EC 2.7.7.41
   CTP + paai17 -> H+ + Diphosphate + cdpdaihpdecg  (cytosol)
   Genes: Lelliottia_amnigena_S28_bc28__testmultiplegenomes.RAST.CDS.1489

344. isotetradecanoyl Diacylglycerol kinase (R_rxn10255), EC 2.7.1.107
   ATP + 12ditdglyc <-> ADP + pai14  (cytosol)
   Genes: Lelliottia_amnigena_S28_bc28__testmultiplegenomes.RAST.CDS.2013

345. isotetradecanoyl phosphatidate cytidylyltransferase (R_rxn10222), EC 2.7.7.41
   CTP + pai14 -> H+ + Diphosphate + cdpditdecg  (cytosol)
   Genes: Lelliottia_amnigena_S28_bc28__testmultiplegenomes.RAST.CDS.1489

346. isopentadecanoyl Diacylglycerol kinase (R_rxn10256), EC 2.7.1.107
   ATP + 12dipdglyc <-> ADP + pai15  (cytosol)
   Genes: Lelliottia_amnigena_S28_bc28__testmultiplegenomes.RAST.CDS.2013

347. isopentadecanoyl phosphatidate cytidylyltransferase (R_rxn10223), EC 2.7.7.41
   CTP + pai15 -> H+ + Diphosphate + cdpdipdecg  (cytosol)
   Genes: Lelliottia_amnigena_S28_bc28__testmultiplegenomes.RAST.CDS.1489

348. anteisopentadecanoyl Diacylglycerol kinase (R_rxn10257), EC 2.7.1.107
   ATP + 12daipdglyc <-> ADP + paai15  (cytosol)
   Genes: Lelliottia_amnigena_S28_bc28__testmultiplegenomes.RAST.CDS.2013

349. anteisopentadecanoyl phosphatidate cytidylyltransferase (R_rxn10224), EC 2.7.7.41
   CTP + paai15 -> H+ + Diphosphate + cdpdaipdecg  (cytosol)
   Genes: Lelliottia_amnigena_S28_bc28__testmultiplegenomes.RAST.CDS.1489

350. isohexadecanoyl Diacylglycerol kinase (R_rxn10258), EC 2.7.1.107
   ATP + 12dixdglyc -> ADP + pai16  (cytosol)
   Genes: Lelliottia_amnigena_S28_bc28__testmultiplegenomes.RAST.CDS.2013

351. isohexadecanoyl phosphatidate cytidylyltransferase (R_rxn10225), EC 2.7.7.41
   CTP + pai16 -> H+ + Diphosphate + cdpdihdecg  (cytosol)
   Genes: Lelliottia_amnigena_S28_bc28__testmultiplegenomes.RAST.CDS.1489

352. palmitoyl lipoteichoic acid synthesis n24 linked N acetylglucosamine substituted (R_rxn10307), EC 2.7.8.-
   24 UDP-N-acetyl-D-glucosamine + palmtca1 <-> 24 UDP + palmtcaacgam  (cytosol)
   Genes: Lelliottia_amnigena_S28_bc28__testmultiplegenomes.RAST.CDS.2477 or Lelliottia_amnigena_S28_bc28__testmultiplegenomes.RAST.CDS.2478

353. myristoyl lipoteichoic acid synthesis n24 linked N acetylglucosamine substituted (R_rxn10308), EC 2.7.8.-
   24 UDP-N-acetyl-D-glucosamine + myrstca1 <-> 24 UDP + myrstcaacgam  (cytosol)
   Genes: Lelliottia_amnigena_S28_bc28__testmultiplegenomes.RAST.CDS.2477 or Lelliottia_amnigena_S28_bc28__testmultiplegenomes.RAST.CDS.2478

354. stearoyl lipoteichoic acid synthesis n24 linked N acetylglucosamine substituted (R_rxn10309), EC 2.7.8.-
   24 UDP-N-acetyl-D-glucosamine + sttca1 <-> 24 UDP + sttcaacgam  (cytosol)
   Genes: Lelliottia_amnigena_S28_bc28__testmultiplegenomes.RAST.CDS.2478 or Lelliottia_amnigena_S28_bc28__testmultiplegenomes.RAST.CDS.2477

355. isotetradecanoyl lipoteichoic acid synthesis n24 linked N acetylglucosamine substituted (R_rxn10312), EC 2.7.8.-
   24 UDP-N-acetyl-D-glucosamine + i14tca1 <-> 24 UDP + i14tcaacgam  (cytosol)
   Genes: Lelliottia_amnigena_S28_bc28__testmultiplegenomes.RAST.CDS.2477 or Lelliottia_amnigena_S28_bc28__testmultiplegenomes.RAST.CDS.2478

356. isopentadecanoyl lipoteichoic acid synthesis n24 linked N acetylglucosamine substituted (R_rxn10313), EC 2.7.8.-
   24 UDP-N-acetyl-D-glucosamine + i15tca1 <-> 24 UDP + i15tcaacgam  (cytosol)
   Genes: Lelliottia_amnigena_S28_bc28__testmultiplegenomes.RAST.CDS.2478 or Lelliottia_amnigena_S28_bc28__testmultiplegenomes.RAST.CDS.2477

357. anteisopentadecanoyl lipoteichoic acid synthesis n24 linked N acetylglucosamine substituted (R_rxn10314), EC 2.7.8.-
   24 UDP-N-acetyl-D-glucosamine + ai15tca1 <-> 24 UDP + ai15tcaacgam  (cytosol)
   Genes: Lelliottia_amnigena_S28_bc28__testmultiplegenomes.RAST.CDS.2477 or Lelliottia_amnigena_S28_bc28__testmultiplegenomes.RAST.CDS.2478

358. isohexadecanoyl lipoteichoic acid synthesis n24 linked N acetylglucosamine substituted (R_rxn10315), EC 2.7.8.-
   24 UDP-N-acetyl-D-glucosamine + i16tca1 <-> 24 UDP + i16tcaacgam  (cytosol)
   Genes: Lelliottia_amnigena_S28_bc28__testmultiplegenomes.RAST.CDS.2478 or Lelliottia_amnigena_S28_bc28__testmultiplegenomes.RAST.CDS.2477

359. 4 phosphonooxythreonine NAD oxidoreductase (R_rxn11663), EC 1.1.1.262
   NAD+ + O-Phospho-4-hydroxy-L-threonine -> CO2 + NADH + 3a2opp  (cytosol)
   Genes: Lelliottia_amnigena_S28_bc28__testmultiplegenomes.RAST.CDS.1618

360. Methyltransferase (R_rxn11944), EC 2.1.1.-
   S-Adenosyl-L-methionine + thglu -> H+ + S-Adenosyl-L-homocysteine + 5mthglu  (cytosol)
   Genes: Lelliottia_amnigena_S28_bc28__testmultiplegenomes.RAST.CDS.4619 or Lelliottia_amnigena_S28_bc28__testmultiplegenomes.RAST.CDS.2515 or Lelliottia_amnigena_S28_bc28__testmultiplegenomes.RAST.CDS.2516

361. malonate carboxy lyase biotin independentbiotin dependent (R_rxn12206), EC 4.1.1.88, 4.1.1.89
   H+ + Malonate; propanedioate -> CO2 + Acetate  (cytosol)
   Genes: Lelliottia_amnigena_S28_bc28__testmultiplegenomes.RAST.CDS.2732 or Lelliottia_amnigena_S28_bc28__testmultiplegenomes.RAST.CDS.2729 or Lelliottia_amnigena_S28_bc28__testmultiplegenomes.RAST.CDS.2731 or Lelliottia_amnigena_S28_bc28__testmultiplegenomes.RAST.CDS.2733

362. methionyl aminopeptidase (R_rxn12638)
   H2O + Glycylproline -> Glycine + L-Proline  (cytosol)
   Genes: (Lelliottia_amnigena_S28_bc28__testmultiplegenomes.RAST.CDS.1496 or Lelliottia_amnigena_S28_bc28__testmultiplegenomes.RAST.CDS.733) or Lelliottia_amnigena_S28_bc28__testmultiplegenomes.RAST.CDS.904 or Lelliottia_amnigena_S28_bc28__testmultiplegenomes.RAST.CDS.786 or (Lelliottia_amnigena_S28_bc28__testmultiplegenomes.RAST.CDS.2872 or Lelliottia_amnigena_S28_bc28__testmultiplegenomes.RAST.CDS.3642) or Lelliottia_amnigena_S28_bc28__testmultiplegenomes.RAST.CDS.904 or Lelliottia_amnigena_S28_bc28__testmultiplegenomes.RAST.CDS.3603

363. proline oxidase (R_rxn13741), EC 1.5.1.2
   L-Proline + Ubiquinone-8 -> H+ + 1-Pyrroline-5-carboxylate + Ubiquinol-8  (cytosol)
   Genes: Lelliottia_amnigena_S28_bc28__testmultiplegenomes.RAST.CDS.696

364. RXN0 6979c (R_rxn12643), EC 3.4.13.18
   H2O + L alaninylleucine -> L-Alanine + L-Leucine  (cytosol)
   Genes: (Lelliottia_amnigena_S28_bc28__testmultiplegenomes.RAST.CDS.733 or Lelliottia_amnigena_S28_bc28__testmultiplegenomes.RAST.CDS.1496) or Lelliottia_amnigena_S28_bc28__testmultiplegenomes.RAST.CDS.904 or Lelliottia_amnigena_S28_bc28__testmultiplegenomes.RAST.CDS.786 or (Lelliottia_amnigena_S28_bc28__testmultiplegenomes.RAST.CDS.2872 or Lelliottia_amnigena_S28_bc28__testmultiplegenomes.RAST.CDS.3642) or Lelliottia_amnigena_S28_bc28__testmultiplegenomes.RAST.CDS.904 or Lelliottia_amnigena_S28_bc28__testmultiplegenomes.RAST.CDS.3603

365. Protein biosynthesis (R_rxn13782)
   -> proteinsynth  (cytosol)
   Genes: (Lelliottia_amnigena_S28_bc28__testmultiplegenomes.RAST.CDS.2174 and Lelliottia_amnigena_S28_bc28__testmultiplegenomes.RAST.CDS.2789 and Lelliottia_amnigena_S28_bc28__testmultiplegenomes.RAST.CDS.4270 and (Lelliottia_amnigena_S28_bc28__testmultiplegenomes.RAST.CDS.2778 or Lelliottia_amnigena_S28_bc28__testmultiplegenomes.RAST.CDS.1294) and Lelliottia_amnigena_S28_bc28__testmultiplegenomes.RAST.CDS.3695 and (Lelliottia_amnigena_S28_bc28__testmultiplegenomes.RAST.CDS.2436 or Lelliottia_amnigena_S28_bc28__testmultiplegenomes.RAST.CDS.1295) and Lelliottia_amnigena_S28_bc28__testmultiplegenomes.RAST.CDS.3531 and Lelliottia_amnigena_S28_bc28__testmultiplegenomes.RAST.CDS.2750 and Lelliottia_amnigena_S28_bc28__testmultiplegenomes.RAST.CDS.627 and Lelliottia_amnigena_S28_bc28__testmultiplegenomes.RAST.CDS.3907 and (Lelliottia_amnigena_S28_bc28__testmultiplegenomes.RAST.CDS.830 or Lelliottia_amnigena_S28_bc28__testmultiplegenomes.RAST.CDS.829) and Lelliottia_amnigena_S28_bc28__testmultiplegenomes.RAST.CDS.1636 and Lelliottia_amnigena_S28_bc28__testmultiplegenomes.RAST.CDS.2772 and Lelliottia_amnigena_S28_bc28__testmultiplegenomes.RAST.CDS.1868 and Lelliottia_amnigena_S28_bc28__testmultiplegenomes.RAST.CDS.2767 and Lelliottia_amnigena_S28_bc28__testmultiplegenomes.RAST.CDS.2781 and Lelliottia_amnigena_S28_bc28__testmultiplegenomes.RAST.CDS.2766 and Lelliottia_amnigena_S28_bc28__testmultiplegenomes.RAST.CDS.2763 and Lelliottia_amnigena_S28_bc28__testmultiplegenomes.RAST.CDS.1870 and Lelliottia_amnigena_S28_bc28__testmultiplegenomes.RAST.CDS.2783 and Lelliottia_amnigena_S28_bc28__testmultiplegenomes.RAST.CDS.2852 and Lelliottia_amnigena_S28_bc28__testmultiplegenomes.RAST.CDS.2764 and Lelliottia_amnigena_S28_bc28__testmultiplegenomes.RAST.CDS.1638 and Lelliottia_amnigena_S28_bc28__testmultiplegenomes.RAST.CDS.2769 and Lelliottia_amnigena_S28_bc28__testmultiplegenomes.RAST.CDS.2921 and Lelliottia_amnigena_S28_bc28__testmultiplegenomes.RAST.CDS.2770 and Lelliottia_amnigena_S28_bc28__testmultiplegenomes.RAST.CDS.2761 and Lelliottia_amnigena_S28_bc28__testmultiplegenomes.RAST.CDS.2756 and Lelliottia_amnigena_S28_bc28__testmultiplegenomes.RAST.CDS.478 and Lelliottia_amnigena_S28_bc28__testmultiplegenomes.RAST.CDS.481 and Lelliottia_amnigena_S28_bc28__testmultiplegenomes.RAST.CDS.2296 and Lelliottia_amnigena_S28_bc28__testmultiplegenomes.RAST.CDS.480 and Lelliottia_amnigena_S28_bc28__testmultiplegenomes.RAST.CDS.2757 and Lelliottia_amnigena_S28_bc28__testmultiplegenomes.RAST.CDS.2175 and Lelliottia_amnigena_S28_bc28__testmultiplegenomes.RAST.CDS.2762 and Lelliottia_amnigena_S28_bc28__testmultiplegenomes.RAST.CDS.1495 and Lelliottia_amnigena_S28_bc28__testmultiplegenomes.RAST.CDS.483 and Lelliottia_amnigena_S28_bc28__testmultiplegenomes.RAST.CDS.2775 and Lelliottia_amnigena_S28_bc28__testmultiplegenomes.RAST.CDS.3534 and (Lelliottia_amnigena_S28_bc28__testmultiplegenomes.RAST.CDS.3616 or Lelliottia_amnigena_S28_bc28__testmultiplegenomes.RAST.CDS.3615) and Lelliottia_amnigena_S28_bc28__testmultiplegenomes.RAST.CDS.3389 and Lelliottia_amnigena_S28_bc28__testmultiplegenomes.RAST.CDS.2768 and Lelliottia_amnigena_S28_bc28__testmultiplegenomes.RAST.CDS.2749 and Lelliottia_amnigena_S28_bc28__testmultiplegenomes.RAST.CDS.3233 and Lelliottia_amnigena_S28_bc28__testmultiplegenomes.RAST.CDS.2780 and Lelliottia_amnigena_S28_bc28__testmultiplegenomes.RAST.CDS.2870 and Lelliottia_amnigena_S28_bc28__testmultiplegenomes.RAST.CDS.2779 and Lelliottia_amnigena_S28_bc28__testmultiplegenomes.RAST.CDS.2111 and Lelliottia_amnigena_S28_bc28__testmultiplegenomes.RAST.CDS.2110 and Lelliottia_amnigena_S28_bc28__testmultiplegenomes.RAST.CDS.2765 and Lelliottia_amnigena_S28_bc28__testmultiplegenomes.RAST.CDS.1070 and Lelliottia_amnigena_S28_bc28__testmultiplegenomes.RAST.CDS.2776 and Lelliottia_amnigena_S28_bc28__testmultiplegenomes.RAST.CDS.2071 and Lelliottia_amnigena_S28_bc28__testmultiplegenomes.RAST.CDS.2771 and Lelliottia_amnigena_S28_bc28__testmultiplegenomes.RAST.CDS.1246 and Lelliottia_amnigena_S28_bc28__testmultiplegenomes.RAST.CDS.2853 and Lelliottia_amnigena_S28_bc28__testmultiplegenomes.RAST.CDS.3028 and Lelliottia_amnigena_S28_bc28__testmultiplegenomes.RAST.CDS.2774 and Lelliottia_amnigena_S28_bc28__testmultiplegenomes.RAST.CDS.2901 and Lelliottia_amnigena_S28_bc28__testmultiplegenomes.RAST.CDS.2070 and Lelliottia_amnigena_S28_bc28__testmultiplegenomes.RAST.CDS.4262 and (Lelliottia_amnigena_S28_bc28__testmultiplegenomes.RAST.CDS.788 or Lelliottia_amnigena_S28_bc28__testmultiplegenomes.RAST.CDS.789) and (Lelliottia_amnigena_S28_bc28__testmultiplegenomes.RAST.CDS.1736 or Lelliottia_amnigena_S28_bc28__testmultiplegenomes.RAST.CDS.2710) and Lelliottia_amnigena_S28_bc28__testmultiplegenomes.RAST.CDS.2759 and Lelliottia_amnigena_S28_bc28__testmultiplegenomes.RAST.CDS.2773 and Lelliottia_amnigena_S28_bc28__testmultiplegenomes.RAST.CDS.362 and Lelliottia_amnigena_S28_bc28__testmultiplegenomes.RAST.CDS.2758 and Lelliottia_amnigena_S28_bc28__testmultiplegenomes.RAST.CDS.479 and Lelliottia_amnigena_S28_bc28__testmultiplegenomes.RAST.CDS.2760 and Lelliottia_amnigena_S28_bc28__testmultiplegenomes.RAST.CDS.1867) or Lelliottia_amnigena_S28_bc28__testmultiplegenomes.RAST.CDS.1475 or Lelliottia_amnigena_S28_bc28__testmultiplegenomes.RAST.CDS.3838 or Lelliottia_amnigena_S28_bc28__testmultiplegenomes.RAST.CDS.2072

366. DNA replication (R_rxn13783)
   -> dnarep  (cytosol)
   Genes: Lelliottia_amnigena_S28_bc28__testmultiplegenomes.RAST.CDS.1453 or (Lelliottia_amnigena_S28_bc28__testmultiplegenomes.RAST.CDS.2292 and Lelliottia_amnigena_S28_bc28__testmultiplegenomes.RAST.CDS.2294 and (Lelliottia_amnigena_S28_bc28__testmultiplegenomes.RAST.CDS.1278 or Lelliottia_amnigena_S28_bc28__testmultiplegenomes.RAST.CDS.1279) and Lelliottia_amnigena_S28_bc28__testmultiplegenomes.RAST.CDS.1996 and Lelliottia_amnigena_S28_bc28__testmultiplegenomes.RAST.CDS.2435 and Lelliottia_amnigena_S28_bc28__testmultiplegenomes.RAST.CDS.617 and Lelliottia_amnigena_S28_bc28__testmultiplegenomes.RAST.CDS.1072 and Lelliottia_amnigena_S28_bc28__testmultiplegenomes.RAST.CDS.4519 and (Lelliottia_amnigena_S28_bc28__testmultiplegenomes.RAST.CDS.1479 or Lelliottia_amnigena_S28_bc28__testmultiplegenomes.RAST.CDS.1480) and Lelliottia_amnigena_S28_bc28__testmultiplegenomes.RAST.CDS.3817 and Lelliottia_amnigena_S28_bc28__testmultiplegenomes.RAST.CDS.2295) or (Lelliottia_amnigena_S28_bc28__testmultiplegenomes.RAST.CDS.4292 or Lelliottia_amnigena_S28_bc28__testmultiplegenomes.RAST.CDS.4082) or (Lelliottia_amnigena_S28_bc28__testmultiplegenomes.RAST.CDS.1611 or Lelliottia_amnigena_S28_bc28__testmultiplegenomes.RAST.CDS.1610) or Lelliottia_amnigena_S28_bc28__testmultiplegenomes.RAST.CDS.1689 or Lelliottia_amnigena_S28_bc28__testmultiplegenomes.RAST.CDS.2871 or Lelliottia_amnigena_S28_bc28__testmultiplegenomes.RAST.CDS.3027

367. RNA transcription (R_rxn13784)
   -> rnatrans  (cytosol)
   Genes: (Lelliottia_amnigena_S28_bc28__testmultiplegenomes.RAST.CDS.2068 or Lelliottia_amnigena_S28_bc28__testmultiplegenomes.RAST.CDS.2067) and Lelliottia_amnigena_S28_bc28__testmultiplegenomes.RAST.CDS.3568 and Lelliottia_amnigena_S28_bc28__testmultiplegenomes.RAST.CDS.2782 and Lelliottia_amnigena_S28_bc28__testmultiplegenomes.RAST.CDS.3733 and Lelliottia_amnigena_S28_bc28__testmultiplegenomes.RAST.CDS.3026 and Lelliottia_amnigena_S28_bc28__testmultiplegenomes.RAST.CDS.2297 and Lelliottia_amnigena_S28_bc28__testmultiplegenomes.RAST.CDS.2917 and (Lelliottia_amnigena_S28_bc28__testmultiplegenomes.RAST.CDS.2068 or Lelliottia_amnigena_S28_bc28__testmultiplegenomes.RAST.CDS.2067)

368. enterochelin synthase (R_rxn13827)
   3 L-seryl-AMP + 3 (2,3-Dihydroxybenzoyl)adenylate <-> 9 H+ + 6 AMP + Enterochelin  (cytosol)
   Genes: Lelliottia_amnigena_S28_bc28__testmultiplegenomes.RAST.CDS.1147

369. 4 amino 4 deoxy alpha L arabinopyranosyl ditrans octacis undecaprenyl phosphate lipid IVA 4 amino 4 deoxy beta L arabinopyranosyltransferase (R_rxn16615), EC 2.4.2.43
   2,3,2'3'-Tetrakis(beta-hydroxymyristoyl)-D-glucosaminyl-1,6-beta-D-glucosamine 1,4'-bisphosphate + Undecaprenyl phosphate alpha-L-Ara4N <-> (2Z,6Z,10Z,14Z,18Z,22Z,26Z,30Z,34E,38E)-3,7,11,15,19,23,27,31,35,39,43-undecamethyltetratetraconta-2,6,10,14,18,22,26,30,34,38,42-undecaen-1-yl phosphate + Lipid IIA  (cytosol)
   Genes: Lelliottia_amnigena_S28_bc28__testmultiplegenomes.RAST.CDS.4665

370. reduced riboflavin NADP plus oxidoreductase (R_rxn03976), EC 1.5.1.30, 1.5.1.41
   NADP+ + Reduced riboflavin <-> 2 H+ + Riboflavin + NADPH  (cytosol)
   Genes: Lelliottia_amnigena_S28_bc28__testmultiplegenomes.RAST.CDS.2532

371. reduced riboflavin NAD plus oxidoreductase (R_rxn08521), EC 1.5.1.30, 1.5.1.41
   2 H+ + Riboflavin + NADH <-> NAD+ + Reduced riboflavin  (cytosol)
   Genes: Lelliottia_amnigena_S28_bc28__testmultiplegenomes.RAST.CDS.2532

372. hydrogen ferredoxin oxidoreductase (R_rxn05759), EC 1.12.7.2, 1.12.99.-
   2 H+ + 2 Reduced ferredoxin <-> Hydrogen + 2 Oxidized ferredoxin  (cytosol)
   Genes: Lelliottia_amnigena_S28_bc28__testmultiplegenomes.RAST.CDS.1251 or Lelliottia_amnigena_S28_bc28__testmultiplegenomes.RAST.CDS.1628 or Lelliottia_amnigena_S28_bc28__testmultiplegenomes.RAST.CDS.1629 or Lelliottia_amnigena_S28_bc28__testmultiplegenomes.RAST.CDS.869 or Lelliottia_amnigena_S28_bc28__testmultiplegenomes.RAST.CDS.872

373. Ferredoxin NADP plus oxidoreductase (R_rxn14159), EC 1.18.1.2
   NADPH + 2 Oxidized ferredoxin -> H+ + NADP+ + 2 Reduced ferredoxin  (cytosol)
   Genes: Lelliottia_amnigena_S28_bc28__testmultiplegenomes.RAST.CDS.2424

374. Ferredoxin NADP plus oxidoreductase (R_rxn05937), EC 1.18.1.2
   H+ + NADP+ + Reduced ferredoxin -> NADPH + Oxidized ferredoxin  (cytosol)
   Genes: Lelliottia_amnigena_S28_bc28__testmultiplegenomes.RAST.CDS.2424

375. pyruvate ferredoxin oxidoreductase (R_rxn05938), EC 1.2.7.1
   H+ + CO2 + Acetyl-CoA + Reduced ferredoxin -> Pyruvate + CoA + Oxidized ferredoxin  (cytosol)
   Genes: Lelliottia_amnigena_S28_bc28__testmultiplegenomes.RAST.CDS.4589

376. biotin carboxyl carrier protein carbon dioxide ligase ADP forming (R_rxn06672), EC 6.3.4.14
   ATP + Bicarbonate + Holocarboxylase (biotin covalent bound to Lys residue of apoC) -> H+ + ADP + Phosphate + Apocarboxylase (Lys residue)  (cytosol)
   Genes: Lelliottia_amnigena_S28_bc28__testmultiplegenomes.RAST.CDS.2821 and Lelliottia_amnigena_S28_bc28__testmultiplegenomes.RAST.CDS.2540 and (Lelliottia_amnigena_S28_bc28__testmultiplegenomes.RAST.CDS.2819 or Lelliottia_amnigena_S28_bc28__testmultiplegenomes.RAST.CDS.2820)

377. Acetyl CoA carbon dioxide ligase ADP forming (R_rxn06673), EC 6.4.1.2
   Acetyl-CoA + Apocarboxylase (Lys residue) -> Malonyl CoA + Holocarboxylase (biotin covalent bound to Lys residue of apoC)  (cytosol)
   Genes: Lelliottia_amnigena_S28_bc28__testmultiplegenomes.RAST.CDS.3740 and Lelliottia_amnigena_S28_bc28__testmultiplegenomes.RAST.CDS.1478